Organism: Allium sativum
Source: MapMan bin assignment (PLAZA 5.0)

Microtubule-destabilizing kinesin (1):
Asa6G05810

MAPK-kinase (3):
Asa3G04742, Asa7G06319, Asa8G01262

MAP-kinase (4):
Asa2G05393, Asa6G03565, Asa6G03970, Asa7G00751

MapMan bin: Cell cycle organisation > cytokinesis > phragmoplast disassembly > NACK-PQR signalling pathway
Identifier: 13.4.4.1
Parent bin: Cell cycle organisation > cytokinesis > phragmoplast disassembly
Child terms with annotated genes: Cell cycle organisation > cytokinesis > phragmoplast disassembly > NACK-PQR signalling pathway > microtubule-destabilizing kinesin (NACK) (1); Cell cycle organisation > cytokinesis > phragmoplast disassembly > NACK-PQR signalling pathway > MAPK-kinase (NQK/ANQ) (3); Cell cycle organisation > cytokinesis > phragmoplast disassembly > NACK-PQR signalling pathway > MAP-kinase (NRK/MPK) (4)
